Pathway: Purine metabolism - Halomonas chromatireducens
KEGG pathway hco00230
Organism: Halomonas chromatireducens (Prokaryotes > Bacteria > other Gammaproteobacteria > Halomonas)
Derived from the reference map by orthology, which does not show that the pathway is active here.
Class: Metabolism > Nucleotide metabolism

[De novo purine biosynthesis, PRPP + glutamine => IMP (module M00048, complete in this genome)]
1) 5-Phospho-alpha-D-ribose 1-diphosphate + L-Glutamine => 5-Phosphoribosylamine. 5-Phosphoribosylamine + Diphosphate + L-Glutamate <=> L-Glutamine + 5-Phospho-alpha-D-ribose 1-diphosphate + H2O (R01072, EC 2.4.2.14). Catalysed by amidophosphoribosyltransferase: purF (LOKO_01310).
2) 5-Phosphoribosylamine => 5'-Phosphoribosylglycinamide. ATP + 5-Phosphoribosylamine + Glycine <=> ADP + Orthophosphate + 5'-Phosphoribosylglycinamide (R04144, EC 6.3.4.13). Catalysed by phosphoribosylamine---glycine ligase: purD (LOKO_02201).
3) 5'-Phosphoribosylglycinamide => 5'-Phosphoribosyl-N-formylglycinamide. 10-Formyltetrahydrofolate + 5'-Phosphoribosylglycinamide <=> Tetrahydrofolate + 5'-Phosphoribosyl-N-formylglycinamide (R04325, EC 2.1.2.2). Catalysed by phosphoribosylglycinamide formyltransferase 1: purN (LOKO_01350).
4) 5'-Phosphoribosyl-N-formylglycinamide => 2-(Formamido)-N1-(5'-phosphoribosyl)acetamidine. ATP + 5'-Phosphoribosyl-N-formylglycinamide + L-Glutamine + H2O <=> ADP + Orthophosphate + 2-(Formamido)-N1-(5'-phosphoribosyl)acetamidine + L-Glutamate (R04463, EC 6.3.5.3). Catalysed by phosphoribosylformylglycinamidine synthase: purL_1 (LOKO_00603).
5) 2-(Formamido)-N1-(5'-phosphoribosyl)acetamidine => Aminoimidazole ribotide. ATP + 2-(Formamido)-N1-(5'-phosphoribosyl)acetamidine <=> ADP + Orthophosphate + Aminoimidazole ribotide (R04208, EC 6.3.3.1). Catalysed by phosphoribosylformylglycinamidine cyclo-ligase: purM (LOKO_01351).
6) Aminoimidazole ribotide => 5-Carboxyamino-1-(5-phospho-D-ribosyl)imidazole. ATP + Aminoimidazole ribotide + HCO3- <=> ADP + Orthophosphate + 5-Carboxyamino-1-(5-phospho-D-ribosyl)imidazole (R07404, EC 6.3.4.18). Catalysed by 5-(carboxyamino)imidazole ribonucleotide synthase: purK (LOKO_03610).
7) 5-Carboxyamino-1-(5-phospho-D-ribosyl)imidazole <=> 1-(5-Phospho-D-ribosyl)-5-amino-4-imidazolecarboxylate (R07405, EC 5.4.99.18). Catalysed by 5-(carboxyamino)imidazole ribonucleotide mutase: purE (LOKO_03611).
8) 1-(5-Phospho-D-ribosyl)-5-amino-4-imidazolecarboxylate <=> 1-(5'-Phosphoribosyl)-5-amino-4-(N-succinocarboxamide)-imidazole. ATP + 1-(5-Phospho-D-ribosyl)-5-amino-4-imidazolecarboxylate + L-Aspartate <=> ADP + Orthophosphate + 1-(5'-Phosphoribosyl)-5-amino-4-(N-succinocarboxamide)-imidazole (R04591, EC 6.3.2.6). Catalysed by phosphoribosylaminoimidazole-succinocarboxamide synthase: purC (LOKO_00638).
9) 1-(5'-Phosphoribosyl)-5-amino-4-(N-succinocarboxamide)-imidazole <=> 1-(5'-Phosphoribosyl)-5-amino-4-imidazolecarboxamide. 1-(5'-Phosphoribosyl)-5-amino-4-(N-succinocarboxamide)-imidazole <=> Fumarate + 1-(5'-Phosphoribosyl)-5-amino-4-imidazolecarboxamide (R04559, EC 4.3.2.2). Catalysed by adenylosuccinate lyase: purB (LOKO_02686).
10) 1-(5'-Phosphoribosyl)-5-amino-4-imidazolecarboxamide => 1-(5'-Phosphoribosyl)-5-formamido-4-imidazolecarboxamide. 10-Formyltetrahydrofolate + 1-(5'-Phosphoribosyl)-5-amino-4-imidazolecarboxamide <=> Tetrahydrofolate + 1-(5'-Phosphoribosyl)-5-formamido-4-imidazolecarboxamide (R04560, EC 2.1.2.3). Catalysed by phosphoribosylaminoimidazolecarboxamide formyltransferase / IMP cyclohydrolase: purH (LOKO_01215).
11) 1-(5'-Phosphoribosyl)-5-formamido-4-imidazolecarboxamide <=> IMP. IMP + H2O <=> 1-(5'-Phosphoribosyl)-5-formamido-4-imidazolecarboxamide (R01127, EC 3.5.4.10). Catalysed by phosphoribosylaminoimidazolecarboxamide formyltransferase / IMP cyclohydrolase: purH.

[Adenine ribonucleotide degradation, AMP => Urate (module M00958, complete in this genome)]
1) AMP => IMP. Reaction R00181. No gene is listed for this step.
2) IMP => Inosine. IMP + H2O <=> Inosine + Orthophosphate (R01126, EC 3.1.3.5, 3.1.3.-). Catalysed by 5'-nucleotidase: LOKO_00373; 5'/3'-nucleotidase: surE (LOKO_03471); GMP/IMP 5'-nucleotidase: yrfG (LOKO_00756).
3) From the substrate of step 1: AMP => Adenosine. AMP + H2O <=> Adenosine + Orthophosphate (R00183, EC 3.1.3.5). Catalysed by 5'-nucleotidase: LOKO_00373; 5'/3'-nucleotidase: surE.
4) Adenosine => Inosine. Adenosine + H2O <=> Inosine + Ammonia (R01560, EC 3.5.4.4). Catalysed by purine-nucleoside/S-methyl-5'-thioadenosine phosphorylase / adenosine deaminase: yfiH (LOKO_00088).
5) Inosine <=> Hypoxanthine. Inosine + Orthophosphate <=> Hypoxanthine + alpha-D-Ribose 1-phosphate (R01863, EC 2.4.2.1). Catalysed by purine-nucleoside phosphorylase: deoD (LOKO_01695); purine-nucleoside/S-methyl-5'-thioadenosine phosphorylase / adenosine deaminase: yfiH.
6) Hypoxanthine => Xanthine. Hypoxanthine + NAD+ + H2O <=> Xanthine + NADH + H+ (R01768, EC 1.17.1.4). Catalysed by xanthine dehydrogenase small subunit: hcrC (LOKO_01561); xanthine dehydrogenase large subunit: pucD (LOKO_01560).
7) Xanthine => Urate. Xanthine + NAD+ + H2O <=> Urate + NADH + H+ (R02103, EC 1.17.1.4). Catalysed by xanthine dehydrogenase small subunit: hcrC; xanthine dehydrogenase large subunit: pucD.

[Guanine ribonucleotide biosynthesis, IMP => GDP,GTP (module M00050, complete in this genome)]
1) IMP => Xanthosine 5'-phosphate. IMP + NAD+ + H2O <=> Xanthosine 5'-phosphate + NADH + H+ (R01130, EC 1.1.1.205). Catalysed by IMP dehydrogenase: guaB (LOKO_02849).
2) Xanthosine 5'-phosphate => GMP. ATP + Xanthosine 5'-phosphate + Ammonia <=> AMP + Diphosphate + GMP (R01230, EC 6.3.5.2). Catalysed by GMP synthase (glutamine-hydrolysing): pabA (LOKO_00206), guaA_1 (LOKO_02848). Alternatively: ATP + Xanthosine 5'-phosphate + L-Glutamine + H2O <=> AMP + Diphosphate + GMP + L-Glutamate (R01231, EC 6.3.5.2). Catalysed by GMP synthase (glutamine-hydrolysing): pabA, guaA_1.
3) GMP <=> GDP. ATP + GMP <=> ADP + GDP (R00332, EC 2.7.4.8). Catalysed by guanylate kinase: gmk (LOKO_02274).
4) GDP <=> GTP. ATP + GDP <=> ADP + GTP (R00330, EC 2.7.4.6). Catalysed by nucleoside-diphosphate kinase: ndk (LOKO_00238).

[Adenine ribonucleotide biosynthesis, IMP => ADP,ATP (module M00049, complete in this genome)]
1) IMP => N6-(1,2-Dicarboxyethyl)-AMP. GTP + IMP + L-Aspartate <=> GDP + Orthophosphate + N6-(1,2-Dicarboxyethyl)-AMP (R01135, EC 6.3.4.4). Catalysed by adenylosuccinate synthase: purA (LOKO_00845).
2) N6-(1,2-Dicarboxyethyl)-AMP => AMP. N6-(1,2-Dicarboxyethyl)-AMP <=> Fumarate + AMP (R01083, EC 4.3.2.2). Catalysed by adenylosuccinate lyase: purB.
3) AMP <=> ADP. ATP + AMP <=> 2 ADP (R00127, EC 2.7.4.3). Catalysed by adenylate kinase: adk (LOKO_00645).
4) ADP <=> ATP. ATP + NDP <=> ADP + Nucleoside triphosphate (R00331, EC 2.7.4.6). Catalysed by nucleoside-diphosphate kinase: ndk.

[Deoxyribonucleotide biosynthesis, ADP/GDP/CDP/UDP => dATP/dGTP/dCTP/dUTP (module M00053, complete in this genome)]
1) ADP => dADP. dADP + Thioredoxin disulfide + H2O <=> Thioredoxin + ADP (R02017, EC 1.17.4.1). Catalysed by ribonucleoside-diphosphate reductase alpha chain: nrdZ (LOKO_01687), nrdA (LOKO_03343); ribonucleoside-diphosphate reductase beta chain: nrdB (LOKO_03344).
2) dADP <=> dATP. ATP + dADP <=> ADP + dATP (R01137, EC 2.7.4.6). Catalysed by nucleoside-diphosphate kinase: ndk.
3) New starting compound: GDP => dGDP. dGDP + Thioredoxin disulfide + H2O <=> GDP + Thioredoxin (R02019, EC 1.17.4.1). Catalysed by ribonucleoside-diphosphate reductase alpha chain: nrdZ, nrdA; ribonucleoside-diphosphate reductase beta chain: nrdB.
4) dGDP <=> dGTP. ATP + dGDP <=> ADP + dGTP (R01857, EC 2.7.4.6). Catalysed by nucleoside-diphosphate kinase: ndk.
5) New starting compound: CDP => dCDP. dCDP + Thioredoxin disulfide + H2O <=> Thioredoxin + CDP (R02024, EC 1.17.4.1). Catalysed by ribonucleoside-diphosphate reductase alpha chain: nrdZ, nrdA; ribonucleoside-diphosphate reductase beta chain: nrdB.
6) dCDP => dCTP. ATP + dCDP <=> ADP + dCTP (R02326, EC 2.7.4.6). Catalysed by nucleoside-diphosphate kinase: ndk.
7) New starting compound: UDP => dUDP. dUDP + Thioredoxin disulfide + H2O <=> Thioredoxin + UDP (R02018, EC 1.17.4.1). Catalysed by ribonucleoside-diphosphate reductase alpha chain: nrdZ, nrdA; ribonucleoside-diphosphate reductase beta chain: nrdB.
8) dUDP => dUTP. ATP + dUDP <=> ADP + dUTP (R02331, EC 2.7.4.6). Catalysed by nucleoside-diphosphate kinase: ndk.

[Guanine ribonucleotide degradation, GMP => Urate (module M00959, complete in this genome)]
1) GMP => Guanosine. GMP + H2O <=> Guanosine + Orthophosphate (R01227, EC 3.1.3.5, 3.1.3.-). Catalysed by 5'-nucleotidase: LOKO_00373; 5'/3'-nucleotidase: surE; GMP/IMP 5'-nucleotidase: yrfG.
2) Guanosine <=> Guanine. Guanosine + Orthophosphate <=> Guanine + alpha-D-Ribose 1-phosphate (R02147, EC 2.4.2.1). Catalysed by purine-nucleoside phosphorylase: deoD; purine-nucleoside/S-methyl-5'-thioadenosine phosphorylase / adenosine deaminase: yfiH.
3) Guanine => Xanthine. Guanine + H2O <=> Xanthine + Ammonia (R01676, EC 3.5.4.3). Catalysed by guanine deaminase: guaD (LOKO_01558).
4) Xanthine => Urate. Reaction R02103 (hcrC, pucD), as in step 7 of module M00958.

[Purine degradation, xanthine => urea (module M00546, partly present)]
1) Xanthine => Urate. Reaction R02103 (hcrC, pucD), as in step 7 of module M00958.
2) Urate => 5-Hydroxyisourate. Reaction R02106 or R09514. No gene is listed for this step.
3) 5-Hydroxyisourate => 5-Hydroxy-2-oxo-4-ureido-2,5-dihydro-1H-imidazole-5-carboxylate. 5-Hydroxyisourate + H2O <=> 5-Hydroxy-2-oxo-4-ureido-2,5-dihydro-1H-imidazole-5-carboxylate (R06601, EC 3.5.2.17). Catalysed by 5-hydroxyisourate hydrolase: pucM (LOKO_01837).
4) 5-Hydroxy-2-oxo-4-ureido-2,5-dihydro-1H-imidazole-5-carboxylate => (S)-Allantoin. 5-Hydroxy-2-oxo-4-ureido-2,5-dihydro-1H-imidazole-5-carboxylate <=> (S)-Allantoin + CO2 (R06604, EC 4.1.1.97). Catalysed by 2-oxo-4-hydroxy-4-carboxy-5-ureidoimidazoline decarboxylase: pucL (LOKO_01838).
5) (S)-Allantoin <=> Allantoate. (S)-Allantoin + H2O <=> Allantoate (R02425, EC 3.5.2.5). Catalysed by allantoinase: pgdA_1 (LOKO_01832).
6) Allantoate <=> Urea. Reaction R02422. No gene is listed for this step.

[Further reactions]
* D-Ribose 5-phosphate => 5-Phospho-alpha-D-ribose 1-diphosphate. ATP + D-Ribose 5-phosphate <=> AMP + 5-Phospho-alpha-D-ribose 1-diphosphate (R01049, EC 2.7.6.1). Catalysed by ribose-phosphate pyrophosphokinase: prs (LOKO_01238).
* 1-(5'-Phosphoribosyl)-5-amino-4-imidazolecarboxamide <=> 5-Amino-4-imidazolecarboxyamide. 1-(5'-Phosphoribosyl)-5-amino-4-imidazolecarboxamide + Diphosphate <=> 5-Amino-4-imidazolecarboxyamide + 5-Phospho-alpha-D-ribose 1-diphosphate (R04378, EC 2.4.2.7). Catalysed by adenine phosphoribosyltransferase: apt (LOKO_02055).
* AMP => Adenine. AMP + H2O <=> Adenine + D-Ribose 5-phosphate (R00182, EC 3.2.2.4). Catalysed by pyrimidine/purine-5'-nucleotide nucleosidase: ygdH (LOKO_00435).
* Adenine => Hypoxanthine. Adenine + H2O <=> Hypoxanthine + Ammonia (R01244, EC 3.5.4.2). Catalysed by adenine deaminase: LOKO_01050.
* Hypoxanthine => IMP. IMP + Diphosphate <=> Hypoxanthine + 5-Phospho-alpha-D-ribose 1-diphosphate (R01132, EC 2.4.2.8). Catalysed by hypoxanthine phosphoribosyltransferase: hpt (LOKO_02034).
* Adenine <=> Deoxyadenosine. Deoxyadenosine + Orthophosphate <=> Adenine + 2-Deoxy-D-ribose 1-phosphate (R02557, EC 2.4.2.1). Catalysed by purine-nucleoside phosphorylase: deoD.
* dAMP <=> dADP. ATP + dAMP <=> ADP + dADP (R01547, EC 2.7.4.3). Catalysed by adenylate kinase: adk.
* dAMP <=> Deoxyadenosine. dAMP + H2O <=> Deoxyadenosine + Orthophosphate (R02088, EC 3.1.3.5). Catalysed by 5'-nucleotidase: LOKO_00373; 5'/3'-nucleotidase: surE.
* Deoxyinosine <=> Hypoxanthine. Deoxyinosine + Orthophosphate <=> Hypoxanthine + 2-Deoxy-D-ribose 1-phosphate (R02748, EC 2.4.2.1). Catalysed by purine-nucleoside phosphorylase: deoD.
* AMP <=> Adenine. AMP + Diphosphate <=> Adenine + 5-Phospho-alpha-D-ribose 1-diphosphate (R00190, EC 2.4.2.7). Catalysed by adenine phosphoribosyltransferase: apt.
* Adenosine <=> Adenine. Adenosine + Orthophosphate <=> Adenine + alpha-D-Ribose 1-phosphate (R01561, EC 2.4.2.1). Catalysed by purine-nucleoside phosphorylase: deoD; purine-nucleoside/S-methyl-5'-thioadenosine phosphorylase / adenosine deaminase: yfiH.
* Xanthine => Xanthosine 5'-phosphate. Xanthosine 5'-phosphate + Diphosphate <=> Xanthine + 5-Phospho-alpha-D-ribose 1-diphosphate (R02142, EC 2.4.2.22, 2.4.2.8). Catalysed by hypoxanthine phosphoribosyltransferase: hpt; xanthine phosphoribosyltransferase: gpt (LOKO_02054).
* Xanthosine 5'-phosphate => Xanthosine. Xanthosine 5'-phosphate + H2O <=> Xanthosine + Orthophosphate (R02719, EC 3.1.3.5). Catalysed by 5'-nucleotidase: LOKO_00373; 5'/3'-nucleotidase: surE.
* Xanthosine <=> Xanthine. Xanthosine + Orthophosphate <=> Xanthine + alpha-D-Ribose 1-phosphate (R02297, EC 2.4.2.1). Catalysed by purine-nucleoside phosphorylase: deoD.
* (S)-Allantoin <=> (R)(-)-Allantoin (R03925, EC 5.1.99.3). Catalysed by allantoin racemase: LOKO_00402, LOKO_01833.
* (S)-Ureidoglycine => (S)-Ureidoglycolate. (S)-Ureidoglycine + H2O <=> (S)-Ureidoglycolate + Ammonia (R05554, EC 3.5.3.26). Catalysed by (S)-ureidoglycine aminohydrolase: LOKO_01831.
* (S)-Ureidoglycolate <=> Urea + Glyoxylate. (S)-Ureidoglycolate <=> Glyoxylate + Urea (R00776, EC 4.3.2.3). Catalysed by ureidoglycolate lyase: allA (LOKO_01830).
* Urea => HCO3- + Ammonia. Urea + 2 H2O <=> HCO3- + 2 Ammonia (R13420, EC 3.5.1.5). Catalysed by urease subunit alpha: ureC1 (LOKO_03688); urease subunit beta: ureB (LOKO_03689); urease subunit gamma: ureA (LOKO_03690).
* P1,P4-Bis(5'-adenosyl)tetraphosphate => ADP. P1,P4-Bis(5'-adenosyl)tetraphosphate + H2O <=> 2 ADP (R00125, EC 3.6.1.41). Catalysed by bis(5'-nucleosyl)-tetraphosphatase (symmetrical): apaH (LOKO_02188).
* ATP => AMP. ATP + H2O <=> AMP + Diphosphate (R00087, EC 3.6.1.9). Catalysed by nucleoside triphosphate diphosphatase: mazG_2 (LOKO_02074).
* ATP => 3',5'-Cyclic AMP. ATP <=> 3',5'-Cyclic AMP + Diphosphate (R00089, EC 4.6.1.1). Catalysed by adenylate cyclase: cyaA (LOKO_01972).
* 3',5'-Cyclic AMP => AMP. 3',5'-Cyclic AMP + H2O <=> AMP (R00191, EC 3.1.4.53). Catalysed by 3',5'-cyclic-AMP phosphodiesterase: cpdA (LOKO_00776).
* ATP => dATP. ATP + Formate <=> dATP + CO2 + H2O (R11634, EC 1.1.98.6). Catalysed by ribonucleoside-triphosphate reductase (formate): nrdD (LOKO_01700).
* Guanine => GMP. GMP + Diphosphate <=> Guanine + 5-Phospho-alpha-D-ribose 1-diphosphate (R01229, EC 2.4.2.22, 2.4.2.8). Catalysed by hypoxanthine phosphoribosyltransferase: hpt; xanthine phosphoribosyltransferase: gpt.
* dGTP => dGMP. dGTP + H2O <=> dGMP + Diphosphate (R01855, EC 3.6.1.-). Catalysed by XTP/dITP diphosphohydrolase: rdgB (LOKO_01094).
* dGMP <=> Deoxyguanosine. dGMP + H2O <=> Deoxyguanosine + Orthophosphate (R01968, EC 3.1.3.5). Catalysed by 5'-nucleotidase: LOKO_00373; 5'/3'-nucleotidase: surE.
* dGMP <=> dGDP. ATP + dGMP <=> ADP + dGDP (R02090, EC 2.7.4.8). Catalysed by guanylate kinase: gmk.
* N6-Succino-2-amino-2'-deoxyadenylate => dZMP. N6-Succino-2-amino-2'-deoxyadenylate <=> dZMP + Fumarate (R12851, EC 4.3.2.2). Catalysed by adenylosuccinate lyase: purB.
* dZMP => dZDP. dZMP + ATP <=> dZDP + ADP (R12852, EC 2.7.4.8). Catalysed by guanylate kinase: gmk.
* dZDP => dZTP. dZDP + ATP <=> dZTP + ADP (R12853, EC 2.7.4.6). Catalysed by nucleoside-diphosphate kinase: ndk.
* Deoxyguanosine <=> Guanine. Deoxyguanosine + Orthophosphate <=> Guanine + 2-Deoxy-D-ribose 1-phosphate (R01969, EC 2.4.2.1). Catalysed by purine-nucleoside phosphorylase: deoD.
* dGTP => Deoxyguanosine. dGTP + H2O <=> Deoxyguanosine + Triphosphate (R01856, EC 3.1.5.1). Catalysed by dGTPase: dgt (LOKO_00026).
* GTP => GMP. GTP + H2O <=> GMP + Diphosphate (R00426, EC 3.6.1.9). Catalysed by nucleoside triphosphate diphosphatase: mazG_2.
* GTP => Guanosine 3'-diphosphate 5'-triphosphate. ATP + GTP <=> AMP + Guanosine 3'-diphosphate 5'-triphosphate (R00429, EC 2.7.6.5). Catalysed by GTP pyrophosphokinase: relA (LOKO_01611); GTP diphosphokinase / guanosine-3',5'-bis(diphosphate) 3'-diphosphatase: spoT (LOKO_02276).
* Guanosine 3'-diphosphate 5'-triphosphate <=> Guanosine 3',5'-bis(diphosphate). Guanosine 3'-diphosphate 5'-triphosphate + H2O <=> Guanosine 3',5'-bis(diphosphate) + Orthophosphate (R03409, EC 3.6.1.11, 3.6.1.40). Catalysed by exopolyphosphatase / guanosine-5'-triphosphate,3'-diphosphate pyrophosphatase: ppx (LOKO_02963).
* Guanosine 3',5'-bis(diphosphate) <=> GDP. Guanosine 3',5'-bis(diphosphate) + H2O <=> GDP + Diphosphate (R00336, EC 3.1.7.2). Catalysed by GTP diphosphokinase / guanosine-3',5'-bis(diphosphate) 3'-diphosphatase: spoT.
* GTP => 3',5'-Cyclic GMP. GTP <=> 3',5'-Cyclic GMP + Diphosphate (R00434, EC 4.6.1.1). Catalysed by adenylate cyclase: cyaA.
* GTP => dGTP. GTP + Formate <=> dGTP + CO2 + H2O (R11633, EC 1.1.98.6). Catalysed by ribonucleoside-triphosphate reductase (formate): nrdD.
* IDP <=> ITP. ATP + IDP <=> ADP + ITP (R00722, EC 2.7.4.6). Catalysed by nucleoside-diphosphate kinase: ndk.
* ITP => IMP. ITP + H2O <=> IMP + Diphosphate (R00720, EC 3.6.1.66). Catalysed by XTP/dITP diphosphohydrolase: rdgB; nucleoside triphosphate diphosphatase: mazG_2.
* ADP-ribose => D-Ribose 5-phosphate. ADP-ribose + H2O <=> AMP + D-Ribose 5-phosphate (R01054, EC 3.6.1.13, 3.6.1.-). Catalysed by ADP-ribose diphosphatase: nudF (LOKO_00774); ADP compounds hydrolase: nudE (LOKO_00755).
* alpha-D-Ribose 1-phosphate <=> D-Ribose 5-phosphate (R01057, EC 5.4.2.2, 5.4.2.7). Catalysed by phosphopentomutase: deoB (LOKO_01694); phosphomannomutase / phosphoglucomutase: algC (LOKO_03009).
* XTP => Xanthosine 5'-phosphate. XTP + H2O <=> Xanthosine 5'-phosphate + Diphosphate (R02720, EC 3.6.1.66). Catalysed by XTP/dITP diphosphohydrolase: rdgB.
* dIDP <=> dITP. ATP + dIDP <=> ADP + dITP (R03530, EC 2.7.4.6). Catalysed by nucleoside-diphosphate kinase: ndk.
* dITP => 2'-Deoxyinosine 5'-phosphate. dITP + H2O <=> 2'-Deoxyinosine 5'-phosphate + Diphosphate (R03531, EC 3.6.1.66). Catalysed by XTP/dITP diphosphohydrolase: rdgB.
* 3'-AMP => Adenosine. 3'-AMP + H2O <=> Adenosine + Orthophosphate (R01562, EC 3.1.3.6). Catalysed by 5'/3'-nucleotidase: surE.
* Guanosine 3'-phosphate => Guanosine. Guanosine 3'-phosphate + H2O <=> Guanosine + Orthophosphate (R02148, EC 3.1.3.6). Catalysed by 5'/3'-nucleotidase: surE.
* Sulfate => Adenylyl sulfate. ATP + Sulfate <=> Diphosphate + Adenylyl sulfate (R00529, EC 2.7.7.4). Catalysed by sulfate adenylyltransferase subunit 1: cysN (LOKO_00778); sulfate adenylyltransferase subunit 2: cysD (LOKO_00777).

[Modules complete in this genome]
* De novo purine biosynthesis, PRPP + glutamine => IMP (M00048)
* Adenine ribonucleotide biosynthesis, IMP => ADP,ATP (M00049)
* Guanine ribonucleotide biosynthesis, IMP => GDP,GTP (M00050)
* Deoxyribonucleotide biosynthesis, ADP/GDP/CDP/UDP => dATP/dGTP/dCTP/dUTP (M00053)
* PRPP biosynthesis, ribose-5P => PRPP (M00005)
* Guanine ribonucleotide degradation, GMP => Urate (M00959)
* Adenine ribonucleotide degradation, AMP => Urate (M00958)
